Renin secretion - Miniopterus natalensis (Natal long-fingered bat)
KEGG pathway mna04924
Organism: Miniopterus natalensis (Natal long-fingered bat) (Eukaryotes > Animals > Mammals > Chiroptera)
Projected from a reference pathway through KEGG orthologs, so not all of it need apply to this organism.
Class: Organismal Systems > Endocrine system

The aspartyl-protease renin is the key regulator of the renin-angiotensin-aldosterone system, which is critically involved in extracellular fluid volume and blood pressure homeostasis of the body. Renin is synthesized, stored in, and released into circulation by the juxtaglomerular (JG) cells of the kidney. Secretion of renin from JG cells at the organ level is controlled by the four main mechanisms: the sympathetic nervous system, the local JG apparatus baroreflex, the macula densa mechanism, and several hormones acting locally within the JG apparatus. Renin secretion at the level of renal JG cells appears to be controlled mainly by classic second messengers, namely cAMP, cGMP, and free cytosolic calcium concentration. While cAMP generally stimulates renin release and the intracellular calcium concentration suppresses the exocytosis of renin, the effects of cGMP in the regulation of the renin system are more complex as it both may stimulate or inhibit renin release.

## Interactions and regulation (reference wiring, genes placed by orthology)
* L-Adrenaline activates ADRB1/ADRB2/ADRB3.
* ADRB1/ADRB2/ADRB3 activates GNAS/107529353 [GNAS].
* GNAS/107529353 [GNAS] activates ADCY5/ADCY6.
* ADCY5/ADCY6 activates 3',5'-Cyclic AMP.
* 3',5'-Cyclic AMP activates PRKACB/PRKACA.
* PRKACB/PRKACA activates CREB1 and KCNMA1.
* CREB1 induces expression of REN.
* L-Noradrenaline activates ADRB1/ADRB2/ADRB3.
* Prostaglandin E2 activates PTGER2/PTGER4.
* PTGER2/PTGER4 activates GNAS/107529353 [GNAS].
* Adenosine activates ADORA1.
* ADORA1 activates GNAI1/GNAI2/GNAI3.
* GNAI1/GNAI2/GNAI3 inhibits ADCY5/ADCY6.
* ADCYAP1 activates ADCYAP1R1.
* ADCYAP1R1 activates GNAS/107529353 [GNAS].
* AQP1 indirectly activates PTGER2/PTGER4.
* Calcium cation inhibits ADCY5/ADCY6.
* EDN1/EDN2/EDN3 activates EDNRA.
* EDNRA activates GNAQ.
* EDNRA inhibits KCNJ2.
* GNAQ activates PLCB4 group (PLCB4, PLCB1, PLCB3, PLCB2).
* PLCB4 group activates D-myo-Inositol 1,4,5-trisphosphate.
* D-myo-Inositol 1,4,5-trisphosphate activates ITPR1/ITPR2/ITPR3.
* AGTR1 activates Angiotensin II.
* AGTR1 activates GNAQ.
* Calcium cation activates PDE1A/PDE1B/PDE1C and CALML4 group (CALML4, CALM1, CALM3, CALML6, CALML3, CALML5, CALM2).
* CALML4 group activates PPP3CC group (PPP3CC, PPP3CA, PPP3CB, PPP3R1).
* Nitric oxide activates GUCY1A1 group (GUCY1A1, GUCY1A2, GUCY1B1, 107537733 [GUCY1B]).
* GUCY1A1 group activates 3',5'-Cyclic GMP.
* 3',5'-Cyclic GMP inhibits PDE3A/PDE3B.
* NPPA activates NPR1.
* NPR1 activates 3',5'-Cyclic GMP.

## Genes
* ACE (107531049): angiotensin-converting enzyme [K01283; EC 3.4.15.1]
* CTSB (107527504): cathepsin B isoform X1 [K01363; EC 3.4.22.1]
* REN (107538629): renin [K01380; EC 3.4.23.15]
* CALML4 (107525969): calmodulin-like protein 4 [K02183]
* CALM1 (107531584): calmodulin [K02183]
* CALM3 (107536794): calmodulin [K02183]
* CALML6 (107540147): calmodulin-like protein 6 [K02183]
* CALML3 (107542429): calmodulin-like protein 3 [K02183]
* CALML5 (107542435): calmodulin-like protein 5 [K02183]
* CALM2 (107544318): calmodulin isoform X1 [K02183]
* ADRB1 (107536422): beta-1 adrenergic receptor [K04141]
* ADRB2 (107540586): beta-2 adrenergic receptor [K04142]
* ADRB3 (107535434): LOW QUALITY PROTEIN: beta-3 adrenergic receptor [K04143]
* AGTR1 (107544042): type-1 angiotensin II receptor [K04166]
* EDNRA (107532511): endothelin-1 receptor [K04197]
* PTGER2 (107525947): LOW QUALITY PROTEIN: prostaglandin E2 receptor EP2 subtype [K04259]
* PTGER4 (107545909): prostaglandin E2 receptor EP4 subtype [K04261]
* ADORA1 (107536004): adenosine receptor A1 [K04265]
* PRKACB (107543188): cAMP-dependent protein kinase catalytic subunit beta isoform X1 [K04345; EC 2.7.11.11]
* PRKACA (107544336): cAMP-dependent protein kinase catalytic subunit alpha [K04345; EC 2.7.11.11]
* PPP3CC (107536108): serine/threonine-protein phosphatase 2B catalytic subunit gamma isoform isoform X1 [K04348; EC 3.1.3.16]
* PPP3CA (107545505): serine/threonine-protein phosphatase 2B catalytic subunit alpha isoform isoform X1 [K04348; EC 3.1.3.16]
* PPP3CB (107545813): serine/threonine-protein phosphatase 2B catalytic subunit beta isoform isoform X1 [K04348; EC 3.1.3.16]
* ADCYAP1R1 (107544424): pituitary adenylate cyclase-activating polypeptide type I receptor isoform X1 [K04587]
* GNAI1 (107540752): guanine nucleotide-binding protein G(i) subunit alpha-1 [K04630]
* GNAI2 (107545079): guanine nucleotide-binding protein G(i) subunit alpha-2 [K04630]
* GNAI3 (107545320): guanine nucleotide-binding protein G(k) subunit alpha [K04630]
* GNAS (107529329): guanine nucleotide-binding protein G(s) subunit alpha isoforms short isoform X1 [K04632]
* 107529353: neuroendocrine secretory protein 55-like [K04632]
* GNAQ (107544926): guanine nucleotide-binding protein G(q) subunit alpha [K04634]
* CACNA1C (107546425): voltage-dependent L-type calcium channel subunit alpha-1C isoform X1 [K04850]
* CACNA1D (107534931): voltage-dependent L-type calcium channel subunit alpha-1D isoform X1 [K04851]
* CACNA1F (107541372): LOW QUALITY PROTEIN: voltage-dependent L-type calcium channel subunit alpha-1F [K04853]
* CACNA1S (107536018): voltage-dependent L-type calcium channel subunit alpha-1S [K04857]
* KCNMA1 (107545799): calcium-activated potassium channel subunit alpha-1 [K04936]
* ITPR1 (107529142): inositol 1,4,5-trisphosphate receptor type 1 [K04958]
* ITPR2 (107525255): inositol 1,4,5-trisphosphate receptor type 2 [K04959]
* ITPR3 (107541588): inositol 1,4,5-trisphosphate receptor type 3 [K04960]
* KCNJ2 (107528389): inward rectifier potassium channel 2 [K04996]
* CLCA1 (107543176): calcium-activated chloride channel regulator 1 [K05027]
* CLCA2 (107543189): calcium-activated chloride channel regulator 2 [K05028]
* CLCA4 (107543177): calcium-activated chloride channel regulator 3/4 [K05030]
* EDN3 (107529292): endothelin-3 isoform X1 [K05227]
* ADCYAP1 (107535945): pituitary adenylate cyclase-activating polypeptide [K05262]
* PLCB4 (107536366): 1-phosphatidylinositol 4,5-bisphosphate phosphodiesterase beta-4 isoform X1 [K05858; EC 3.1.4.11]
* PLCB1 (107536369): 1-phosphatidylinositol 4,5-bisphosphate phosphodiesterase beta-1 [K05858; EC 3.1.4.11]
* PLCB3 (107539797): 1-phosphatidylinositol 4,5-bisphosphate phosphodiesterase beta-3 [K05858; EC 3.1.4.11]
* PLCB2 (107542967): 1-phosphatidylinositol 4,5-bisphosphate phosphodiesterase beta-2 [K05858; EC 3.1.4.11]
* CREB1 (107524712): cyclic AMP-responsive element-binding protein 1 isoform X1 [K05870]
* PPP3R1 (107545969): calcineurin subunit B type 1 [K06268]
* ADCY5 (107527242): adenylate cyclase type 5 isoform X1 [K08045; EC 4.6.1.1]
* ADCY6 (107528232): adenylate cyclase type 6 isoform X1 [K08046; EC 4.6.1.1]
* AGT (107524243): angiotensinogen [K09821]
* AQP1 (107544379): aquaporin-1 [K09864]
* GUCY1A1 (107527534): guanylate cyclase soluble subunit alpha-3 [K12318; EC 4.6.1.2]
* GUCY1A2 (107532921): guanylate cyclase soluble subunit alpha-2 [K12318; EC 4.6.1.2]
* GUCY1B1 (107527535): guanylate cyclase soluble subunit beta-1 [K12319; EC 4.6.1.2]
* 107537733: guanylate cyclase soluble subunit beta-2-like [K12319; EC 4.6.1.2]
* NPR1 (107543755): atrial natriuretic peptide receptor 1 [K12323; EC 4.6.1.2]
* NPPA (107531532): natriuretic peptides A [K12334]
* PDE3B (107546709): cGMP-inhibited 3',5'-cyclic phosphodiesterase B [K13296; EC 3.1.4.17]
* PDE1A (107536128): calcium/calmodulin-dependent 3',5'-cyclic nucleotide phosphodiesterase 1A [K13755; EC 3.1.4.17]
* PDE1B (107541075): calcium/calmodulin-dependent 3',5'-cyclic nucleotide phosphodiesterase 1B isoform X1 [K13755; EC 3.1.4.17]
* PDE1C (107544407): calcium/calmodulin-dependent 3',5'-cyclic nucleotide phosphodiesterase 1C [K13755; EC 3.1.4.17]
* ORAI1 (107529588): calcium release-activated calcium channel protein 1 [K16056]
* EDN1 (107530403): endothelin-1 [K16366]
* EDN2 (107531168): endothelin-2 isoform X1 [K16367]
* PDE3A (107525278): cGMP-inhibited 3',5'-cyclic phosphodiesterase A [K19021; EC 3.1.4.17]
* PRKG2 (107537152): cGMP-dependent protein kinase 2 isoform X1 [K19477; EC 2.7.11.12]
